# Sulfur metabolism - Methanochimaera problematica
KEGG pathway mefw00920
Organism: Methanochimaera problematica (Prokaryotes > Archaea > Methanobacteriota > Methanochimaera)
Genes are placed on KEGG's reference pathway by orthology. The organism may not use every step.
Only part of this genome's gene assignments is listed here.
Class: Metabolism > Energy metabolism

Reactions
  3'-Phosphoadenylyl sulfate => Sulfite. Thioredoxin + 3'-Phosphoadenylyl sulfate <=> Thioredoxin disulfide + Sulfite + Adenosine 3',5'-bisphosphate (R02021, EC 1.8.4.8). Catalysed by phosphoadenosine phosphosulfate reductase: F1737_03955, F1737_07690.
  L-Homoserine => O-Succinyl-L-homoserine. Succinyl-CoA + L-Homoserine <=> CoA + O-Succinyl-L-homoserine (R01777, EC 2.3.1.46). Catalysed by homoserine O-acetyltransferase/O-succinyltransferase: F1737_11530.

Other genes on the map
  F1737_01535: ABC transporter ATP-binding protein [K15555; EC 7.6.2.14]
